SapurV1A.0682s0140 targets (part 2 of 2)
Salix purpurea, PlantRegMap

Method: promoter scan with the factor's binding motif, no further support

Genes with the motif in their promoter, continued:
SapurV1A.0802s0190, SapurV1A.0037s0110, SapurV1A.0598s0050, SapurV1A.0134s0080, SapurV1A.3852s0010, SapurV1A.0410s0160, SapurV1A.0195s0250, SapurV1A.1668s0060, SapurV1A.2140s0010, SapurV1A.0427s0010, SapurV1A.0836s0110, SapurV1A.0326s0340, SapurV1A.0214s0070, SapurV1A.1179s0050, SapurV1A.0430s0170, SapurV1A.0735s0120, SapurV1A.0607s0190, SapurV1A.0184s0200, SapurV1A.0021s0350, SapurV1A.1596s0060, SapurV1A.0313s0020, SapurV1A.1618s0010, SapurV1A.0521s0110, SapurV1A.0145s0390, SapurV1A.0097s0050,
SapurV1A.2437s0020, SapurV1A.0835s0070, SapurV1A.1911s0030, SapurV1A.0063s0200, SapurV1A.1058s0050, SapurV1A.0076s0160, SapurV1A.1603s0090, SapurV1A.0010s0190, SapurV1A.0051s0090, SapurV1A.0730s0010, SapurV1A.0902s0100, SapurV1A.0046s0030, SapurV1A.0002s1040, SapurV1A.0794s0100, SapurV1A.0046s0200, SapurV1A.0311s0200, SapurV1A.1793s0010, SapurV1A.0444s0290, SapurV1A.0429s0130, SapurV1A.8227s0010, SapurV1A.0237s0500, SapurV1A.0923s0160, SapurV1A.0860s0150, SapurV1A.2291s0020, SapurV1A.0309s0120,
SapurV1A.0043s0450, SapurV1A.0643s0200, SapurV1A.1581s0050, SapurV1A.0003s0200, SapurV1A.0661s0040, SapurV1A.0580s0130, SapurV1A.0030s0390, SapurV1A.1975s0010, SapurV1A.0643s0130, SapurV1A.1937s0010, SapurV1A.0622s0160, SapurV1A.0378s0160, SapurV1A.0829s0170, SapurV1A.0014s0710, SapurV1A.0032s0250, SapurV1A.1535s0030, SapurV1A.0052s0400, SapurV1A.1388s0020, SapurV1A.1105s0050, SapurV1A.0857s0230, SapurV1A.0678s0030, SapurV1A.0176s0330, SapurV1A.0676s0010, SapurV1A.1426s0030, SapurV1A.0017s0590,
SapurV1A.0159s0030, SapurV1A.0794s0020, SapurV1A.0272s0290, SapurV1A.0083s0110, SapurV1A.0810s0040, SapurV1A.0535s0040, SapurV1A.0039s0690, SapurV1A.0038s0910, SapurV1A.0402s0090, SapurV1A.0304s0230, SapurV1A.1378s0020, SapurV1A.0340s0230, SapurV1A.0190s0180, SapurV1A.0316s0240, SapurV1A.0684s0010, SapurV1A.0768s0150, SapurV1A.3015s0030, SapurV1A.0014s0750, SapurV1A.0963s0040, SapurV1A.0487s0020, SapurV1A.0285s0260, SapurV1A.0287s0060, SapurV1A.2953s0020, SapurV1A.0024s0580, SapurV1A.0601s0120,
SapurV1A.0116s0040, SapurV1A.0405s0100, SapurV1A.0456s0160, SapurV1A.0163s0070, SapurV1A.0613s0140, SapurV1A.0999s0030, SapurV1A.0464s0190, SapurV1A.0166s0280, SapurV1A.2077s0030, SapurV1A.0093s0260, SapurV1A.0372s0300, SapurV1A.0077s0030, SapurV1A.0119s0310, SapurV1A.0139s0050, SapurV1A.1875s0010, SapurV1A.0616s0070, SapurV1A.0075s0140, SapurV1A.0571s0210, SapurV1A.0845s0140, SapurV1A.0350s0280, SapurV1A.0046s0170, SapurV1A.0052s0170, SapurV1A.0262s0270, SapurV1A.0063s0120, SapurV1A.1291s0020,
SapurV1A.0232s0090, SapurV1A.0677s0100, SapurV1A.0204s0130, SapurV1A.0005s0980, SapurV1A.2804s0010, SapurV1A.0258s0140, SapurV1A.0050s0520, SapurV1A.0113s0380, SapurV1A.0236s0360, SapurV1A.0127s0010, SapurV1A.0401s0110, SapurV1A.0321s0340, SapurV1A.0006s0650, SapurV1A.0541s0020, SapurV1A.0277s0180, SapurV1A.0029s0470, SapurV1A.0279s0050, SapurV1A.1485s0080, SapurV1A.0211s0200, SapurV1A.0209s0020, SapurV1A.0017s0550, SapurV1A.0612s0130, SapurV1A.2295s0010, SapurV1A.1151s0090, SapurV1A.5236s0020,
SapurV1A.0350s0210, SapurV1A.0379s0130, SapurV1A.0785s0090, SapurV1A.0105s0410, SapurV1A.0334s0100, SapurV1A.1016s0050, SapurV1A.0385s0050, SapurV1A.0314s0320, SapurV1A.0937s0080, SapurV1A.0313s0100, SapurV1A.0458s0250, SapurV1A.0033s0310, SapurV1A.0139s0380, SapurV1A.2349s0010, SapurV1A.0224s0120, SapurV1A.0021s0080, SapurV1A.0017s0540, SapurV1A.0810s0090, SapurV1A.1846s0040, SapurV1A.0534s0250, SapurV1A.1351s0030, SapurV1A.0139s0080, SapurV1A.0094s0410, SapurV1A.0458s0120, SapurV1A.0183s0320,
SapurV1A.0288s0130, SapurV1A.1104s0030, SapurV1A.0145s0130, SapurV1A.0446s0150, SapurV1A.0194s0180, SapurV1A.1588s0030, SapurV1A.0090s0300, SapurV1A.0845s0020, SapurV1A.0321s0360, SapurV1A.4029s0010, SapurV1A.0306s0110, SapurV1A.2879s0020, SapurV1A.1754s0010, SapurV1A.0019s1040, SapurV1A.0602s0160, SapurV1A.0113s0150, SapurV1A.0413s0010, SapurV1A.0540s0040, SapurV1A.0579s0070, SapurV1A.0373s0040, SapurV1A.1275s0030, SapurV1A.0481s0120, SapurV1A.0076s0320, SapurV1A.0460s0150, SapurV1A.3089s0020,
SapurV1A.0530s0080, SapurV1A.0667s0070, SapurV1A.0552s0050, SapurV1A.1422s0010, SapurV1A.0078s0360, SapurV1A.0416s0100, SapurV1A.0068s0140, SapurV1A.0576s0020, SapurV1A.1133s0050, SapurV1A.0076s0090, SapurV1A.0017s0830, SapurV1A.0018s0650, SapurV1A.0001s2950, SapurV1A.0456s0260, SapurV1A.0186s0530, SapurV1A.0128s0010, SapurV1A.0053s0270, SapurV1A.5233s0010, SapurV1A.0011s0690, SapurV1A.0056s0570, SapurV1A.0838s0030, SapurV1A.0403s0010, SapurV1A.1107s0130, SapurV1A.0111s0390, SapurV1A.1455s0010,
SapurV1A.0277s0060, SapurV1A.0383s0140, SapurV1A.0043s0670, SapurV1A.1422s0050, SapurV1A.3406s0010, SapurV1A.0149s0490, SapurV1A.0168s0090, SapurV1A.0194s0050, SapurV1A.0937s0160, SapurV1A.0283s0050, SapurV1A.0021s0380, SapurV1A.0014s0960, SapurV1A.0429s0010, SapurV1A.0086s0530, SapurV1A.0258s0120, SapurV1A.0021s0180, SapurV1A.3870s0010, SapurV1A.0432s0060, SapurV1A.0016s0730, SapurV1A.0064s0120, SapurV1A.0294s0110, SapurV1A.0188s0030, SapurV1A.1107s0090, SapurV1A.1304s0070, SapurV1A.0231s0270,
SapurV1A.0070s0680, SapurV1A.0757s0070, SapurV1A.3952s0010, SapurV1A.0003s0470, SapurV1A.0002s1150, SapurV1A.0021s0980, SapurV1A.4292s0010, SapurV1A.0066s0180, SapurV1A.0140s0350, SapurV1A.6704s0020, SapurV1A.0095s0630, SapurV1A.0963s0020, SapurV1A.0512s0040, SapurV1A.0072s0630, SapurV1A.0678s0060, SapurV1A.1156s0080, SapurV1A.0002s0240, SapurV1A.0819s0010, SapurV1A.0195s0320, SapurV1A.2078s0050, SapurV1A.4323s0010, SapurV1A.0051s0160, SapurV1A.2897s0010, SapurV1A.0408s0100, SapurV1A.0716s0040,
SapurV1A.0806s0170, SapurV1A.0029s0600, SapurV1A.2918s0010, SapurV1A.0016s0200, SapurV1A.0016s0020, SapurV1A.0068s0410, SapurV1A.0041s0620, SapurV1A.0150s0120, SapurV1A.0063s0300, SapurV1A.6233s0010, SapurV1A.0187s0070, SapurV1A.0006s0810, SapurV1A.0490s0070, SapurV1A.0001s1720, SapurV1A.4441s0010, SapurV1A.0371s0370, SapurV1A.1164s0050, SapurV1A.0439s0140, SapurV1A.0347s0130, SapurV1A.1457s0050, SapurV1A.0616s0030, SapurV1A.1131s0040, SapurV1A.0811s0120, SapurV1A.0119s0050, SapurV1A.0581s0110,
SapurV1A.1056s0060, SapurV1A.0797s0070, SapurV1A.0320s0140, SapurV1A.0487s0200, SapurV1A.1856s0040, SapurV1A.1112s0010, SapurV1A.0291s0170, SapurV1A.0806s0100, SapurV1A.0126s0360, SapurV1A.0728s0180, SapurV1A.0361s0220, SapurV1A.0359s0120, SapurV1A.1436s0090, SapurV1A.0569s0040, SapurV1A.1762s0060, SapurV1A.0057s0560, SapurV1A.0087s0020, SapurV1A.0020s0710, SapurV1A.0975s0060, SapurV1A.0296s0100, SapurV1A.1292s0050, SapurV1A.1457s0030, SapurV1A.0387s0250, SapurV1A.0045s0080, SapurV1A.0162s0450,
SapurV1A.3977s0020, SapurV1A.2306s0010, SapurV1A.0278s0270, SapurV1A.0957s0080, SapurV1A.0010s1140, SapurV1A.0218s0290, SapurV1A.0491s0050, SapurV1A.0890s0160, SapurV1A.0070s0700, SapurV1A.0617s0050, SapurV1A.0595s0150, SapurV1A.0462s0010, SapurV1A.0005s0690, SapurV1A.0099s0380, SapurV1A.0035s0360, SapurV1A.0183s0220, SapurV1A.0365s0110, SapurV1A.0041s0530, SapurV1A.0096s0150, SapurV1A.0003s0770, SapurV1A.0980s0050, SapurV1A.0027s0830, SapurV1A.0706s0110, SapurV1A.0511s0010, SapurV1A.0656s0020,
SapurV1A.0059s0760, SapurV1A.0032s0550, SapurV1A.0190s0060, SapurV1A.1078s0060, SapurV1A.0010s0570, SapurV1A.0046s0370, SapurV1A.0570s0040, SapurV1A.0312s0060, SapurV1A.0024s0480, SapurV1A.3088s0020, SapurV1A.0468s0290, SapurV1A.0615s0130, SapurV1A.0279s0010, SapurV1A.0360s0180, SapurV1A.0248s0290, SapurV1A.1114s0050, SapurV1A.0345s0050, SapurV1A.0053s0730, SapurV1A.0776s0060, SapurV1A.0640s0200, SapurV1A.0249s0110, SapurV1A.0122s0010, SapurV1A.1374s0060, SapurV1A.0366s0030, SapurV1A.0031s0190,
SapurV1A.4138s0010, SapurV1A.0185s0110, SapurV1A.1013s0080, SapurV1A.0017s0990, SapurV1A.1150s0090, SapurV1A.2388s0030, SapurV1A.0032s0540, SapurV1A.0769s0150, SapurV1A.0041s0300, SapurV1A.0575s0020, SapurV1A.0006s0310, SapurV1A.0282s0300, SapurV1A.0107s0070, SapurV1A.1308s0050, SapurV1A.1672s0040, SapurV1A.3968s0020, SapurV1A.5796s0010, SapurV1A.0645s0170, SapurV1A.0108s0340, SapurV1A.1356s0110, SapurV1A.2881s0010, SapurV1A.1790s0040, SapurV1A.0262s0060, SapurV1A.0394s0040, SapurV1A.0085s0040,
SapurV1A.0039s0590, SapurV1A.0782s0070, SapurV1A.0249s0230, SapurV1A.0643s0100, SapurV1A.0285s0200, SapurV1A.0106s0460, SapurV1A.0365s0170, SapurV1A.0083s0320, SapurV1A.0747s0160, SapurV1A.1720s0020, SapurV1A.0755s0090, SapurV1A.0666s0130, SapurV1A.0489s0110, SapurV1A.0559s0030, SapurV1A.5460s0010, SapurV1A.0096s0420, SapurV1A.0290s0120, SapurV1A.0220s0040, SapurV1A.0167s0380, SapurV1A.0048s0820, SapurV1A.2229s0010, SapurV1A.1128s0100, SapurV1A.0754s0170, SapurV1A.0255s0190, SapurV1A.1622s0080,
SapurV1A.0276s0260, SapurV1A.0669s0150, SapurV1A.0075s0130, SapurV1A.0905s0030, SapurV1A.0311s0030, SapurV1A.1078s0090, SapurV1A.0023s0680, SapurV1A.4081s0010, SapurV1A.0456s0270, SapurV1A.0822s0030, SapurV1A.0004s1300, SapurV1A.2554s0010, SapurV1A.0548s0150, SapurV1A.0035s0140, SapurV1A.0222s0300, SapurV1A.1098s0030, SapurV1A.2577s0010, SapurV1A.0421s0030, SapurV1A.0258s0300, SapurV1A.1119s0010, SapurV1A.0061s0180, SapurV1A.0442s0100, SapurV1A.0245s0070, SapurV1A.1732s0040, SapurV1A.0326s0380,
SapurV1A.0595s0060, SapurV1A.0371s0150, SapurV1A.0219s0150, SapurV1A.0005s0870, SapurV1A.0158s0520, SapurV1A.0014s0880, SapurV1A.0407s0240, SapurV1A.0911s0080, SapurV1A.0335s0030, SapurV1A.0248s0350, SapurV1A.0386s0120, SapurV1A.0096s0400, SapurV1A.1549s0040, SapurV1A.5725s0010, SapurV1A.1065s0110, SapurV1A.0162s0160, SapurV1A.3667s0010, SapurV1A.0263s0360, SapurV1A.1529s0070, SapurV1A.0016s0600, SapurV1A.0936s0030, SapurV1A.2174s0010, SapurV1A.0523s0270, SapurV1A.0081s0750, SapurV1A.0005s1110,
SapurV1A.0021s0600, SapurV1A.0205s0260, SapurV1A.0079s0560, SapurV1A.0263s0010, SapurV1A.0266s0380, SapurV1A.0636s0110, SapurV1A.1584s0060, SapurV1A.0411s0250, SapurV1A.0382s0240, SapurV1A.0268s0220, SapurV1A.0487s0010, SapurV1A.0091s0090, SapurV1A.0924s0100, SapurV1A.0108s0140, SapurV1A.0287s0030, SapurV1A.2981s0010, SapurV1A.1529s0040, SapurV1A.0153s0040, SapurV1A.0860s0120, SapurV1A.2250s0030, SapurV1A.3851s0010, SapurV1A.0363s0010, SapurV1A.0209s0300, SapurV1A.5296s0010, SapurV1A.0268s0100,
SapurV1A.0406s0170, SapurV1A.2165s0020, SapurV1A.0264s0190, SapurV1A.2028s0010, SapurV1A.0055s0250, SapurV1A.0533s0240, SapurV1A.0030s0140, SapurV1A.1732s0070, SapurV1A.0356s0200, SapurV1A.0668s0180, SapurV1A.2023s0010, SapurV1A.0716s0010, SapurV1A.0244s0210, SapurV1A.0322s0080, SapurV1A.0105s0230, SapurV1A.1631s0020, SapurV1A.1941s0010, SapurV1A.0298s0260, SapurV1A.1334s0040, SapurV1A.0292s0170, SapurV1A.0714s0040, SapurV1A.0956s0110, SapurV1A.0063s0410, SapurV1A.0023s0090, SapurV1A.0360s0150,
SapurV1A.4879s0010, SapurV1A.0368s0110, SapurV1A.1245s0010, SapurV1A.5364s0010, SapurV1A.1444s0010, SapurV1A.0495s0010, SapurV1A.0090s0190, SapurV1A.0046s0150, SapurV1A.0123s0090, SapurV1A.0090s0210, SapurV1A.0176s0120, SapurV1A.0043s0360, SapurV1A.0465s0220, SapurV1A.0297s0010, SapurV1A.0771s0030, SapurV1A.0191s0100, SapurV1A.0904s0060, SapurV1A.0482s0020, SapurV1A.1472s0080, SapurV1A.1099s0010, SapurV1A.1220s0060, SapurV1A.0678s0010, SapurV1A.0601s0040, SapurV1A.0630s0020, SapurV1A.0456s0280,
SapurV1A.0291s0210, SapurV1A.0930s0050, SapurV1A.5173s0010, SapurV1A.0095s0230, SapurV1A.0066s0290, SapurV1A.0948s0110, SapurV1A.0037s0120, SapurV1A.3756s0010, SapurV1A.0452s0080, SapurV1A.0030s0420, SapurV1A.0504s0060, SapurV1A.0266s0460, SapurV1A.2583s0010, SapurV1A.0081s0120, SapurV1A.0021s0070, SapurV1A.2785s0010, SapurV1A.0589s0100, SapurV1A.0288s0170, SapurV1A.0009s1190, SapurV1A.0023s0750, SapurV1A.0499s0250, SapurV1A.0279s0140, SapurV1A.3279s0010, SapurV1A.0366s0080, SapurV1A.0235s0050,
SapurV1A.0321s0350, SapurV1A.0894s0180, SapurV1A.0033s0190, SapurV1A.0937s0020, SapurV1A.0184s0330, SapurV1A.3632s0010, SapurV1A.1460s0060, SapurV1A.0176s0240, SapurV1A.4255s0010, SapurV1A.3208s0030, SapurV1A.0392s0110, SapurV1A.0015s0340, SapurV1A.0030s0150, SapurV1A.0180s0340, SapurV1A.0042s0530, SapurV1A.0009s1400, SapurV1A.0018s0420, SapurV1A.0672s0090, SapurV1A.0008s1020, SapurV1A.5969s0010, SapurV1A.0085s0430, SapurV1A.0481s0050, SapurV1A.1306s0010, SapurV1A.0005s1150, SapurV1A.0644s0110,
SapurV1A.0002s0030, SapurV1A.0091s0030, SapurV1A.5414s0010, SapurV1A.0204s0170, SapurV1A.0084s0610, SapurV1A.1148s0040, SapurV1A.0172s0110, SapurV1A.1482s0040, SapurV1A.3154s0010, SapurV1A.0066s0280, SapurV1A.0021s0410, SapurV1A.0389s0060, SapurV1A.0411s0110, SapurV1A.2369s0030, SapurV1A.4102s0010, SapurV1A.2207s0010, SapurV1A.6061s0010, SapurV1A.0143s0260, SapurV1A.0841s0020, SapurV1A.3294s0010, SapurV1A.0270s0290, SapurV1A.0072s0580, SapurV1A.0436s0040, SapurV1A.0010s1190, SapurV1A.0033s0390,
SapurV1A.0188s0160, SapurV1A.0003s0310, SapurV1A.0321s0020, SapurV1A.1512s0010, SapurV1A.0910s0080, SapurV1A.0005s0970, SapurV1A.0074s0380, SapurV1A.0313s0130, SapurV1A.0130s0050, SapurV1A.0643s0080, SapurV1A.2128s0010, SapurV1A.0077s0310, SapurV1A.0241s0040, SapurV1A.0474s0080, SapurV1A.0988s0020, SapurV1A.0704s0080, SapurV1A.0684s0130, SapurV1A.0001s2330, SapurV1A.0514s0270, SapurV1A.0514s0200, SapurV1A.0547s0050, SapurV1A.0420s0190, SapurV1A.0048s0100, SapurV1A.0051s0140, SapurV1A.0109s0090,
SapurV1A.0024s0010, SapurV1A.6305s0010, SapurV1A.0016s0520, SapurV1A.1339s0070, SapurV1A.0508s0210, SapurV1A.0610s0090, SapurV1A.2483s0020, SapurV1A.0018s0240, SapurV1A.3640s0010, SapurV1A.0286s0150, SapurV1A.0013s0050, SapurV1A.1351s0090, SapurV1A.1545s0090, SapurV1A.2000s0010, SapurV1A.0985s0090, SapurV1A.0629s0040, SapurV1A.0888s0100, SapurV1A.0005s0540, SapurV1A.0134s0300, SapurV1A.0160s0170, SapurV1A.0690s0040, SapurV1A.4298s0010, SapurV1A.1506s0040, SapurV1A.0072s0560, SapurV1A.0158s0140,
SapurV1A.0133s0080, SapurV1A.0937s0090, SapurV1A.0822s0080, SapurV1A.0747s0090, SapurV1A.0112s0140, SapurV1A.0113s0180, SapurV1A.2339s0010, SapurV1A.1523s0050, SapurV1A.0145s0250, SapurV1A.0089s0300, SapurV1A.2846s0010, SapurV1A.0188s0310, SapurV1A.0279s0270, SapurV1A.5947s0010, SapurV1A.0746s0010, SapurV1A.4224s0020, SapurV1A.1230s0010, SapurV1A.0007s0300, SapurV1A.0418s0240, SapurV1A.0256s0180, SapurV1A.1550s0030, SapurV1A.1263s0040, SapurV1A.0190s0010, SapurV1A.6165s0010, SapurV1A.1257s0090,
SapurV1A.0781s0130, SapurV1A.2773s0020, SapurV1A.1164s0090, SapurV1A.0790s0090, SapurV1A.0015s0960, SapurV1A.0542s0160, SapurV1A.0365s0100, SapurV1A.0806s0010, SapurV1A.2631s0020, SapurV1A.0720s0190, SapurV1A.0005s0660, SapurV1A.0099s0350, SapurV1A.0061s0430, SapurV1A.2011s0020, SapurV1A.0263s0240, SapurV1A.0369s0110, SapurV1A.1291s0040, SapurV1A.0933s0120, SapurV1A.0010s1210, SapurV1A.0260s0250, SapurV1A.0009s1180, SapurV1A.6140s0010, SapurV1A.0250s0020, SapurV1A.5138s0020, SapurV1A.0268s0030,
SapurV1A.0048s0750, SapurV1A.0631s0010, SapurV1A.1693s0020, SapurV1A.0684s0140, SapurV1A.0241s0070, SapurV1A.0835s0060, SapurV1A.1765s0040, SapurV1A.0139s0310, SapurV1A.0177s0110, SapurV1A.0949s0010, SapurV1A.6061s0020, SapurV1A.0186s0200, SapurV1A.1521s0010, SapurV1A.3094s0030, SapurV1A.0234s0020, SapurV1A.0038s0040, SapurV1A.0113s0280, SapurV1A.0929s0030, SapurV1A.1302s0070, SapurV1A.0151s0290, SapurV1A.1349s0040, SapurV1A.0061s0370, SapurV1A.0124s0450, SapurV1A.0072s0120, SapurV1A.0211s0110,
SapurV1A.0678s0160, SapurV1A.5012s0010, SapurV1A.0401s0150, SapurV1A.0948s0070, SapurV1A.1103s0010, SapurV1A.0374s0370, SapurV1A.0253s0170, SapurV1A.4114s0010, SapurV1A.0456s0080, SapurV1A.0265s0060, SapurV1A.0187s0400, SapurV1A.0070s0810, SapurV1A.0053s0070, SapurV1A.0339s0050, SapurV1A.0010s0900, SapurV1A.0937s0030, SapurV1A.0120s0340, SapurV1A.0277s0320, SapurV1A.0009s1280, SapurV1A.0579s0170, SapurV1A.0032s0510, SapurV1A.0089s0090, SapurV1A.0338s0270, SapurV1A.0388s0030, SapurV1A.0042s0050,
SapurV1A.0049s0150, SapurV1A.0561s0280, SapurV1A.0586s0050, SapurV1A.0087s0260, SapurV1A.0153s0360, SapurV1A.0308s0180, SapurV1A.3385s0020, SapurV1A.0186s0150, SapurV1A.3007s0010, SapurV1A.2295s0020, SapurV1A.1851s0040, SapurV1A.0053s0700, SapurV1A.0685s0030, SapurV1A.0365s0020, SapurV1A.0141s0300, SapurV1A.1300s0090, SapurV1A.0147s0210, SapurV1A.1086s0110, SapurV1A.0368s0120, SapurV1A.3781s0010, SapurV1A.0056s0790, SapurV1A.0112s0260, SapurV1A.1200s0040, SapurV1A.1105s0060, SapurV1A.0141s0240,
SapurV1A.0360s0190, SapurV1A.0617s0010, SapurV1A.0301s0080, SapurV1A.0400s0070, SapurV1A.0699s0190, SapurV1A.0828s0010, SapurV1A.3425s0010, SapurV1A.0595s0070, SapurV1A.0004s1280, SapurV1A.1095s0070, SapurV1A.0352s0270, SapurV1A.0888s0030, SapurV1A.0198s0100, SapurV1A.1920s0020, SapurV1A.0573s0190, SapurV1A.0058s0420, SapurV1A.0601s0230, SapurV1A.0025s0840, SapurV1A.0110s0040, SapurV1A.1862s0040, SapurV1A.1249s0090, SapurV1A.0184s0180, SapurV1A.0122s0400, SapurV1A.6005s0010, SapurV1A.0446s0170,
SapurV1A.0035s0800, SapurV1A.0280s0090, SapurV1A.0844s0060, SapurV1A.0470s0210, SapurV1A.3102s0010, SapurV1A.0888s0150, SapurV1A.0361s0230, SapurV1A.2773s0010, SapurV1A.0862s0180, SapurV1A.0006s1270, SapurV1A.0670s0150, SapurV1A.0436s0160, SapurV1A.0006s1170, SapurV1A.0561s0070, SapurV1A.0128s0240, SapurV1A.0131s0110, SapurV1A.0705s0080, SapurV1A.0534s0240, SapurV1A.0260s0310, SapurV1A.0053s0420, SapurV1A.0404s0120, SapurV1A.3077s0010, SapurV1A.0720s0150, SapurV1A.0291s0180, SapurV1A.0309s0130,
SapurV1A.0777s0070, SapurV1A.0473s0190, SapurV1A.0095s0190, SapurV1A.0432s0040, SapurV1A.0454s0040, SapurV1A.0733s0100, SapurV1A.0061s0350, SapurV1A.2775s0010, SapurV1A.0091s0050, SapurV1A.0771s0060, SapurV1A.0073s0270, SapurV1A.1670s0040, SapurV1A.0398s0210, SapurV1A.0098s0280, SapurV1A.0519s0140, SapurV1A.0142s0260, SapurV1A.2925s0010, SapurV1A.0768s0170, SapurV1A.0230s0290, SapurV1A.0531s0090, SapurV1A.0163s0120, SapurV1A.0002s0160, SapurV1A.3326s0010, SapurV1A.1256s0040, SapurV1A.0432s0050,
SapurV1A.0566s0130, SapurV1A.0024s0050, SapurV1A.1562s0080, SapurV1A.0421s0060, SapurV1A.0450s0220, SapurV1A.4468s0010, SapurV1A.0158s0320, SapurV1A.0279s0360, SapurV1A.0900s0040, SapurV1A.5905s0010, SapurV1A.0319s0040, SapurV1A.0806s0110, SapurV1A.0031s0100, SapurV1A.4682s0010, SapurV1A.1611s0030, SapurV1A.0762s0150, SapurV1A.1159s0090, SapurV1A.0717s0030, SapurV1A.0592s0040
